MapMan bin: Cytoskeleton organisation > cytoskeleton-plasma membrane-cell wall interface
Species: Glycine max
Database: MapMan bin assignment (MapMan store resource 533)
Identifier: 20.6
Parent bin: Cytoskeleton organisation
Child terms with annotated genes: Cytoskeleton organisation > cytoskeleton-plasma membrane-cell wall interface > integrin-like protein (AT14a) (7); Cytoskeleton organisation > cytoskeleton-plasma membrane-cell wall interface > regulatory protein (IQD13) of microtubule-plasma membrane linkage (2)

Cytoskeleton organisation > cytoskeleton-plasma membrane-cell wall interface > integrin-like protein (AT14a) (7):
LOC100782901, LOC100811667, LOC100786579, LOC100804335, LOC102667785, LOC100819451, LOC100802986

Cytoskeleton organisation > cytoskeleton-plasma membrane-cell wall interface > regulatory protein (IQD13) of microtubule-plasma membrane linkage (2):
- IQD26 (protein IQ-DOMAIN 26)
- IQD6 (protein IQ-DOMAIN 6)
